Cobalamin transport and metabolism - Allocoleopsis franciscana
KEGG pathway mic04980
Organism: Allocoleopsis franciscana (Prokaryotes > Bacteria > Cyanobacteriota > Allocoleopsis)
Derived from the reference map by orthology, which does not show that the pathway is active here.
Class: Organismal Systems > Digestive system

## Interactions and regulation (reference wiring, genes placed by orthology)
* Mic7113_4605 [MMAB] activates Cob(II)alamin by binding.

## Genes
* Mic7113_4605: ATP:corrinoid adenosyltransferase [K00798; EC 2.5.1.17]
* Mic7113_2842: methionine synthase (B12-dependent) [K00548; EC 2.1.1.13]
